Glycogen biosynthesis in Streptomonospora salina

Class: Glycan biosynthesis. Proteins placed by automatic annotation (unreviewed entries).

Member: maltokinase (EC 2.7.1.175). Genes: HNR25_001220 (A0A841E835)
  D-maltose + ATP = alpha-maltose 1-phosphate + ADP + H(+) [RHEA:31915]
Other members. Genes: glgB (HNR25_001221, A0A841EAC7)
